A KEGG organism pathway
Organism: Conexibacter woesei (Prokaryotes > Bacteria > Actinomycetota > Conexibacter)
Projected from a reference pathway through KEGG orthologs, so not all of it need apply to this organism.

Reactions
  L-Glutamate => gamma-L-Glutamyl-L-cysteine. ATP + L-Glutamate + L-Cysteine <=> ADP + Orthophosphate + gamma-L-Glutamyl-L-cysteine (R00894, EC 6.3.2.2). Catalysed by glutamate---cysteine ligase / carboxylate-amine ligase: Cwoe_2903, Cwoe_2274, Cwoe_5230, Cwoe_2071.
  5-Oxoproline => L-Glutamate. ATP + 5-Oxoproline + 2 H2O <=> ADP + Orthophosphate + L-Glutamate (R00251, EC 3.5.2.9). Catalysed by 5-oxoprolinase (ATP-hydrolysing) subunit A: Cwoe_1572; 5-oxoprolinase (ATP-hydrolysing) subunit C: Cwoe_1573.
  Glutathione => Cys-Gly + L-Glutamate. Glutathione + H2O <=> Cys-Gly + L-Glutamate (R00494, EC 3.4.19.13). Catalysed by gamma-glutamyltranspeptidase / glutathione hydrolase: Cwoe_4666, Cwoe_2757.
  Cys-Gly => Glycine + L-Cysteine. Cys-Gly + H2O <=> L-Cysteine + Glycine (R00899, EC 3.4.11.1). Catalysed by leucyl aminopeptidase: Cwoe_4642.
  Glutathione + L-Amino acid => (5-L-Glutamyl)-L-amino acid + Cys-Gly. Glutathione + L-Amino acid <=> Cys-Gly + (5-L-Glutamyl)-L-amino acid (R01262, EC 2.3.2.2). Catalysed by gamma-glutamyltranspeptidase / glutathione hydrolase: Cwoe_4666, Cwoe_2757.
  RX + Glutathione => R-S-Glutathione. RX + Glutathione <=> Halide + R-S-Glutathione (R03522, EC 2.5.1.18). Catalysed by glutathione S-transferase: Cwoe_4682, Cwoe_1677.
  R-S-Glutathione => R-S-Cysteinylglycine + L-Glutamate. R-S-Glutathione + H2O <=> R-S-Cysteinylglycine + L-Glutamate (R03916, EC 2.3.2.2). Catalysed by gamma-glutamyltranspeptidase / glutathione hydrolase: Cwoe_4666, Cwoe_2757.
  R-S-Cysteinylglycine => S-Substituted L-cysteine + Glycine. R-S-Cysteinylglycine + H2O <=> S-Substituted L-cysteine + Glycine (R04951, EC 3.4.11.1). Catalysed by leucyl aminopeptidase: Cwoe_4642.
  NADP+ => NADPH. Isocitrate + NADP+ <=> 2-Oxoglutarate + CO2 + NADPH + H+ (R00267, EC 1.1.1.42). Catalysed by isocitrate dehydrogenase: Cwoe_0911.
  NADP+ => NADPH. 6-Phospho-D-gluconate + NADP+ <=> D-Ribulose 5-phosphate + CO2 + NADPH + H+ (R01528, EC 1.1.1.44). Catalysed by 6-phosphogluconate dehydrogenase: Cwoe_2511, Cwoe_4301.
  NADP+ => NADPH. beta-D-Glucose 6-phosphate + NADP+ <=> D-Glucono-1,5-lactone 6-phosphate + NADPH + H+ (R02736, EC 1.1.1.363, 1.1.1.49). Catalysed by glucose-6-phosphate 1-dehydrogenase: Cwoe_2510, Cwoe_4949, Cwoe_1220.

The pathway described above: Glutathione metabolism - Conexibacter woesei
KEGG pathway cwo00480
Class: Metabolism > Metabolism of other amino acids
